Organism: Qipengyuania algicida. Proteins placed by automatic annotation (unreviewed entries).

Sub-pathway: chorismate from D-erythrose 4-phosphate and phosphoenolpyruvate
Step 2 of 7: 3-dehydroquinate synthase (EC 4.2.3.4). Genes: aroB (GRI58_10325, A0A845AL01)
  7-phospho-2-dehydro-3-deoxy-D-arabino-heptonate = 3-dehydroquinate + phosphate [RHEA:21968]
Step 3 of 7: 3-dehydroquinate dehydratase (EC 4.2.1.10). Genes: aroQ (GRI58_00855, A0A845AJX3)
  3-dehydroquinate = 3-dehydroshikimate + H2O [RHEA:21096]
Step 4 of 7: shikimate dehydrogenase (NADP(+)) (EC 1.1.1.25). Genes: aroE (GRI58_04260, A0A845AED4)
  shikimate + NADP(+) = 3-dehydroshikimate + NADPH + H(+) [RHEA:17737]
Step 5 of 7: shikimate kinase (EC 2.7.1.71). Genes: aroK (GRI58_10330, A0A845AIE7)
  shikimate + ATP = 3-phosphoshikimate + ADP + H(+) [RHEA:13121]
Step 6 of 7: 3-phosphoshikimate 1-carboxyvinyltransferase (EC 2.5.1.19). Genes: aroA (GRI58_09475, A0A845AEV7)
  3-phosphoshikimate + phosphoenolpyruvate = 5-O-(1-carboxyvinyl)-3-phosphoshikimate + phosphate [RHEA:21256]
Step 7 of 7: chorismate synthase (EC 4.2.3.5). Genes: aroC (GRI58_11930, A0A845ARK8)
  5-O-(1-carboxyvinyl)-3-phosphoshikimate = chorismate + phosphate [RHEA:21020]

Pathway: chorismate biosynthesis (metabolic intermediate biosynthesis) in Qipengyuania algicida.
